A KEGG organism pathway
Organism: Anas acuta (northern pintail) (Eukaryotes > Animals > Birds > Anseriformes)
Derived from the reference map by orthology, which does not show that the pathway is active here.
Only part of this genome's gene assignments is listed here.

[Reaction sequence 1]
1. Lactosylceramide => Globotriaosylceramide. UDP-D-galactose + Lactosylceramide <=> UDP + Globotriaosylceramide (R05960, EC 2.4.1.228). Catalysed by lactosylceramide 4-alpha-galactosyltransferase: A4GALT (137842464).
2. Globotriaosylceramide => Globoside. UDP-N-acetyl-D-galactosamine + Globotriaosylceramide <=> UDP + Globoside (R05962, EC 2.4.1.79). Catalysed by galactosylgalactosylglucosylceramide beta-D-acetylgalactosaminyltransferase: B3GALNT1 (137861327).

[Further reactions]
iGb3-Cer => iGb4-Cer. UDP-N-acetyl-D-galactosamine + iGb3-Cer <=> UDP + iGb4-Cer (R11321, EC 2.4.1.79). Catalysed by galactosylgalactosylglucosylceramide beta-D-acetylgalactosaminyltransferase: B3GALNT1.
iGb4-Cer => (Gal)2 (GalNAc)2 (Glc)1 (Cer)1. UDP-N-acetyl-D-galactosamine + iGb4-Cer <=> UDP + G02977 (R11322, EC 2.4.1.88). Catalysed by globoside alpha-N-acetylgalactosaminyltransferase: GBGT1 (137842489).
Globotriaosylceramide => Lactosylceramide. H2O + Globotriaosylceramide <=> D-Galactose + Lactosylceramide (R05961, EC 3.2.1.22). Catalysed by alpha-galactosidase: GLA (137863451).
Globoside => Galactosylgloboside. UDP-D-galactose + Globoside <=> UDP + Galactosylgloboside (R05964, EC 2.4.1.-). Catalysed by beta-1,3-galactosyltransferase 5: B3GALT5 (137859142).
(Gal)4 (GalNAc)1 (Glc)1 (GlcNAc)1 (Cer)1 => (Gal)4 (GalNAc)1 (Glc)1 (GlcNAc)1 (LFuc)1 (Cer)1. GDP-L-fucose + G00103 <=> GDP + G00104 (R05904, EC 2.4.1.152). Catalysed by 4-galactosyl-N-acetylglucosaminide 3-alpha-L-fucosyltransferase: FUT9 (137854474).
Galactosylgloboside => Monosialylgalactosylgloboside. CMP-N-acetylneuraminate + Galactosylgloboside <=> CMP + Monosialylgalactosylgloboside (R05967, EC 2.4.3.2). Catalysed by beta-galactoside alpha-2,3-sialyltransferase (sialyltransferase 4A): ST3GAL1 (137851508); beta-galactoside alpha-2,3-sialyltransferase (sialyltransferase 4B): ST3GAL2 (137861657).
Monosialylgalactosylgloboside => V3(NeuAc)2-Gb5Cer. Monosialylgalactosylgloboside + CMP-N-acetylneuraminate <=> V3(NeuAc)2-Gb5Cer + CMP (R13175, EC 2.4.3.8). Catalysed by alpha-N-acetylneuraminate alpha-2,8-sialyltransferase (sialyltransferase 8A): ST8SIA1 (137841999).
Globoside => Forssman antigen. UDP-N-acetyl-D-galactosamine + Globoside <=> UDP + Forssman antigen (R05965, EC 2.4.1.88). Catalysed by globoside alpha-N-acetylgalactosaminyltransferase: GBGT1.
Globoside => IV4-alpha-Gal-Gb4Cer. UDP-D-galactose + Globoside <=> UDP + IV4-alpha-Gal-Gb4Cer (R11376, EC 2.4.1.228). Catalysed by lactosylceramide 4-alpha-galactosyltransferase: A4GALT.
IV4-alpha-Gal-Gb4Cer => NORint. UDP-N-acetyl-D-galactosamine + IV4-alpha-Gal-Gb4Cer <=> UDP + NORint (R11379, EC 2.4.1.79). Catalysed by galactosylgalactosylglucosylceramide beta-D-acetylgalactosaminyltransferase: B3GALNT1.
NORint => NOR2 antigen. UDP-D-galactose + NORint <=> UDP + NOR2 antigen (R11377, EC 2.4.1.228). Catalysed by lactosylceramide 4-alpha-galactosyltransferase: A4GALT.

This pathway is Glycosphingolipid biosynthesis - globo and isoglobo series - Anas acuta (northern pintail).
KEGG pathway aacu00603
Class: Metabolism > Glycan biosynthesis and metabolism

[Modules complete in this genome]
Glycosphingolipid biosynthesis, globo-series, LacCer => Gb4Cer (M00068)
